Pyruvate metabolism - Planctomicrobium limosum
KEGG pathway plio00620
Organism: Planctomicrobium limosum (Prokaryotes > Bacteria > Planctomycetota > Planctomicrobium)
Derived from the reference map by orthology, which does not show that the pathway is active here.
Only part of this genome's gene assignments is listed here.
Class: Metabolism > Carbohydrate metabolism

Reactions:
Acetyl-CoA <=> Acetyl phosphate. Acetyl-CoA + Orthophosphate <=> CoA + Acetyl phosphate (R00230, EC 2.3.1.8). Catalysed by putative phosphotransacetylase: pduL (SH527x_003899).
